One subsystem of EMBL GEMs Corynebacterium terpenotabidum Y 11, a genome-scale metabolic model of Corynebacterium terpenotabidum Y 11: 3 reactions and 1 gene.
The model file names no subsystems; reactions are grouped by the subsystem or pathway that their identifiers have in BiGG, VMH, KEGG or MetaCyc, so a group may be only a fragment of its pathway.

1. Galactose 1 phosphate uridylyltransferase, EC 2.7.7.64
   Alpha-D-Galactose 1-phosphate + H+ + UTP <-> Diphosphate + UDPgalactose  (cytosol)
   Genes: WP_020440998.1

2. Beta-glucuronidase (tryptophanyl)
   H2O + Tryptophanyl-beta-D-glucuronide -> D-Glucuronate + H+ + L-Tryptophan  (cytosol)

3. Glucuronosyltransferase (tryptophanyl)
   L-Tryptophan + UDP-D-glucuronate <-> UDP + Tryptophanyl-beta-D-glucuronide  (cytosol)

Subsystem: Galactose metabolism